Organism: Irena cyanogastra. Proteins placed by automatic annotation (unreviewed entries).

Sub-pathway: UDP-alpha-D-xylose from UDP-alpha-D-glucuronate
Step 1 of 1: UDP-glucuronate decarboxylase (EC 4.1.1.35). Genes: Uxs1 (IRECYA_R07226, A0A7K9QMR9)
  UDP-alpha-D-glucuronate + H(+) = UDP-alpha-D-xylose + CO2 [RHEA:23916]

Pathway: UDP-alpha-D-xylose biosynthesis (nucleotide-sugar biosynthesis) in Irena cyanogastra.
